A KEGG organism pathway
Organism: Deferribacter desulfuricans (Prokaryotes > Bacteria > Deferribacterota > Deferribacter)
The steps and any description are KEGG's general ones. This genome's genes are matched to them by orthology.

Reaction sequence 1
(1) L-Serine => O-Acetyl-L-serine. L-Serine + Acetyl-CoA <=> O-Acetyl-L-serine + CoA (R00586, EC 2.3.1.30). Catalysed by serine O-acetyltransferase: cysE (DEFDS_2169).
(2) O-Acetyl-L-serine + Hydrogen sulfide => L-Cysteine. O-Acetyl-L-serine + Hydrogen sulfide <=> L-Cysteine + Acetate (R00897, EC 2.5.1.47). Catalysed by cysteine synthase: cysK (DEFDS_0207).

Further reactions
* Methanethiol => Dimethyl sulfide. S-Adenosyl-L-methionine + Methanethiol <=> S-Adenosyl-L-homocysteine + Dimethyl sulfide (R11546, EC 2.1.1.334). Catalysed by methanethiol S-methyltransferase: DEFDS_1124.
* Thiosulfate => Sulfite. Thiosulfate + Cyanide ion <=> Sulfite + Thiocyanate (R01931, EC 2.8.1.1). Catalysed by thiosulfate/3-mercaptopyruvate sulfurtransferase: DEFDS_1444.
* Thiosulfate <=> Hydrogen sulfide + Sulfite. Thiosulfate + Menaquinol <=> Sulfite + Hydrogen sulfide + Menaquinone (R10149, EC 1.8.5.5). Catalysed by thiosulfate reductase / polysulfide reductase chain A: DEFDS_0670, DEFDS_1699.
* L-Homoserine => O-Succinyl-L-homoserine. Succinyl-CoA + L-Homoserine <=> CoA + O-Succinyl-L-homoserine (R01777, EC 2.3.1.46). Catalysed by homoserine O-acetyltransferase/O-succinyltransferase: DEFDS_1867.

Name of this pathway: Sulfur metabolism - Deferribacter desulfuricans
KEGG pathway ddf00920
Class: Metabolism > Energy metabolism

Modules complete in this genome
* Cysteine biosynthesis, serine => cysteine (M00021)
